Organism: Sistotremastrum suecicum HHB10207 ss-3. Proteins placed by automatic annotation (unreviewed entries).

Member: molybdopterin molybdotransferase (EC 2.10.1.1); molybdopterin adenylyltransferase (EC 2.7.7.75). Genes: SISSUDRAFT_1069111 (A0A166HPH6)
  adenylyl-molybdopterin + molybdate = Mo-molybdopterin + AMP + H(+) [RHEA:35047]
  molybdopterin + ATP + H(+) = adenylyl-molybdopterin + diphosphate [RHEA:31331]
Member: cyclic pyranopterin monophosphate synthase (EC 4.6.1.17); GTP 3',8-cyclase (EC 4.1.99.22). Genes: SISSUDRAFT_996937 (A0A166IMQ9)
  (8S)-3',8-cyclo-7,8-dihydroguanosine 5'-triphosphate = cyclic pyranopterin phosphate + diphosphate [RHEA:49580]
  GTP + AH2 + S-adenosyl-L-methionine = (8S)-3',8-cyclo-7,8-dihydroguanosine 5'-triphosphate + 5'-deoxyadenosine + L-methionine + A + H(+) [RHEA:49576]

Pathway: molybdopterin biosynthesis (cofactor biosynthesis) in Sistotremastrum suecicum HHB10207 ss-3.
